UDP-N-acetyl-alpha-D-glucosamine biosynthesis in Phyllobacterium trifolii

Class: Nucleotide-sugar biosynthesis. Proteins placed by automatic annotation (unreviewed entries).

Sub-pathway: UDP-N-acetyl-alpha-D-glucosamine from N-acetyl-alpha-D-glucosamine 1-phosphate
Step 1 of 1: UDP-N-acetylglucosamine diphosphorylase (EC 2.7.7.23); glucosamine-1-phosphate N-acetyltransferase (EC 2.3.1.157). Genes: glmU (FHS21_000079, A0A839TYP7)
  N-acetyl-alpha-D-glucosamine 1-phosphate + UTP + H(+) = UDP-N-acetyl-alpha-D-glucosamine + diphosphate [RHEA:13509]
  alpha-D-glucosamine 1-phosphate + acetyl-CoA = N-acetyl-alpha-D-glucosamine 1-phosphate + CoA + H(+) [RHEA:13725]
